# Protein biosynthesis > translation initiation > Pre-Initiation Complex (PIC) module > eIF3 mRNA-to-PIC binding complex > component eIF3k

Organism: Zostera marina
Source: MapMan bin assignment (PLAZA 5.0)

Genes assigned to this bin (1):
- Zosma01g42630

Identifier: 17.4.1.3.11
Parent bin: Protein biosynthesis > translation initiation > Pre-Initiation Complex (PIC) module > eIF3 mRNA-to-PIC binding complex
